# Bacterial secretion system - Robertmurraya phoenicis
KEGG pathway rpho03070
Organism: Robertmurraya phoenicis (Prokaryotes > Bacteria > Bacilli > Robertmurraya)
Genes are placed on KEGG's reference pathway by orthology. The organism may not use every step.
Only part of this genome's gene assignments is listed here.
Class: Environmental Information Processing > Membrane transport

Genes
- secG (AA0X71_03510): preprotein translocase subunit SecG [K03075]
- secY (AA0X71_23755): preprotein translocase subunit SecY [K03076]
- ftsY (AA0X71_14530): fused signal recognition particle receptor [K03110]
